MapMan bin: Cellular respiration > tricarboxylic acid cycle > succinate dehydrogenase complex > assembly > flavinylation factor (SDHAF2)
Species: Physcomitrium patens
Database: MapMan bin assignment (PLAZA 5.0)
Identifier: 2.3.6.2.1
Parent bin: Cellular respiration > tricarboxylic acid cycle > succinate dehydrogenase complex > assembly

Genes assigned to this bin (1):
- LOC112293751 (succinate dehydrogenase assembly factor 2, mitochondrial)
